A KEGG organism pathway
Organism: Ferrovum myxofaciens (Prokaryotes > Bacteria > Betaproteobacteria > Ferrovum)
Derived from the reference map by orthology, which does not show that the pathway is active here.

Genes:
* secY (HO273_09040): preprotein translocase subunit SecY [K03076]
* secE (HO273_08875): preprotein translocase subunit SecE [K03073]
* secG (HO273_09440): preprotein translocase subunit SecG [K03075]
* secD (HO273_06090): protein translocase subunit SecD [K03072]
* secF (HO273_06085): protein translocase subunit SecF [K03074]
* yajC (HO273_06095): preprotein translocase subunit YajC [K03210]
* yidC (HO273_08385): membrane protein insertase YidC [K03217]
* secA (HO273_07015): preprotein translocase subunit SecA [K03070; EC 7.4.2.8]
* secB (HO273_12355): protein-export chaperone SecB [K03071]
* ffh (HO273_05605): signal recognition particle protein [K03106; EC 3.6.5.4]
* ftsY (HO273_05560): signal recognition particle-docking protein FtsY [K03110]
* arsA (HO273_04375): arsenical pump-driving ATPase [K01551; EC 7.3.2.7, 7.3.-.-]
* tatA (HO273_07735): Sec-independent protein translocase subunit TatA [K03116]
* tatB (HO273_07730): twin-arginine translocase subunit TatB [K03117]
* tatC (HO273_07725): twin-arginine translocase subunit TatC [K03118]
* lepB (HO273_02455): signal peptidase I [K03100; EC 3.4.21.89]
* HO273_10455: lipoprotein signal peptidase [K03101; EC 3.4.23.36]

This pathway is Protein export - Ferrovum myxofaciens.
KEGG pathway fmy03060
Class: Genetic Information Processing > Folding, sorting and degradation

The protein export is the active transport of proteins from the cytoplasm to the exterior of the cell, or to the periplasmic compartment in Gram-negative bacteria. The sec dependent pathway is the general protein export system that transports newly synthesized proteins into or across the cell membrane. The translocation channel is formed from a conserved trimeric membrane protein complex, called the Sec61/SecY complex. The twin-arginine translocation (Tat) pathway is another protein transport system that transports folded proteins in bacteria, archaea, and chloroplasts. Many Tat systems comprise three functionally different membrane proteins, TatA, TatB, and TatC, but TatA and TatE seem to have overlapping functions, with TatA having by far the more important role.
